Organism: Candidatus Tremblayella princeps. Proteins placed by automatic annotation (unreviewed entries).

Sub-pathway: L-valine from pyruvate
Step 2 of 4: ketol-acid reductoisomerase (NADP(+)) (EC 1.1.1.86); ketol-acid reductoisomerase [NAD(P)(+)] (EC 1.1.1.383). Genes: ilvC (PLON_TP00052, A0A143WN56)
  (2R)-2,3-dihydroxy-3-methylbutanoate + NADP(+) = (2S)-2-acetolactate + NADPH + H(+) [RHEA:22068]
  (2R,3R)-2,3-dihydroxy-3-methylpentanoate + NADP(+) = (S)-2-ethyl-2-hydroxy-3-oxobutanoate + NADPH + H(+) [RHEA:13493]
Step 3 of 4: dihydroxy-acid dehydratase (EC 4.2.1.9). Genes: ilvD (PLON_TP00035, A0A143WMU6)
  (2R)-2,3-dihydroxy-3-methylbutanoate = 3-methyl-2-oxobutanoate + H2O [RHEA:24809]
  (2R,3R)-2,3-dihydroxy-3-methylpentanoate = (S)-3-methyl-2-oxopentanoate + H2O [RHEA:27694]

Pathway: L-valine biosynthesis (amino-acid biosynthesis) in Candidatus Tremblayella princeps.
